Fatty acid biosynthesis in Peptoclostridium acidaminophilum DSM 3953

Class: Lipid metabolism. Proteins placed by automatic annotation (unreviewed entries).

Member: beta-ketoacyl-[acyl-carrier-protein] synthase III (EC 2.3.1.180). Genes: fabH (EAL2_c11890, W8T3Z3)
  malonyl-[ACP] + acetyl-CoA + H(+) = 3-oxobutanoyl-[ACP] + CO2 + CoA [RHEA:12080]
Member: 3-oxoacyl-[acyl-carrier-protein] reductase (EC 1.1.1.100). Genes: fabG1 (EAL2_c11930, W8TF84)
  a (3R)-hydroxyacyl-[ACP] + NADP(+) = a 3-oxoacyl-[ACP] + NADPH + H(+) [RHEA:17397]
Member: beta-ketoacyl-[acyl-carrier-protein] synthase I (EC 2.3.1.41); beta-ketoacyl-[acyl-carrier-protein] synthase II (EC 2.3.1.179). Genes: fabF (EAL2_c11950, W8T6I0)
  a fatty acyl-[ACP] + malonyl-[ACP] + H(+) = a 3-oxoacyl-[ACP] + holo-[ACP] + CO2 [RHEA:22836]
  (9Z)-hexadecenoyl-[ACP] + malonyl-[ACP] + H(+) = 3-oxo-(11Z)-octadecenoyl-[ACP] + holo-[ACP] + CO2 [RHEA:55040]
Other members. Genes: acpP2 (EAL2_c11940, W8T3Z8), EAL2_c20890 (W8T8Z2), acpP1 (EAL2_c09540, W8TEL7)
